Organism: Medicago truncatula
Source: PlantRegMap
Method: promoter scan with the factor's binding motif, no further support

Genes with the motif in their promoter (2009):
Medtr0001s0120, Medtr0001s0190, Medtr0001s0660, Medtr0002s0200, Medtr0002s0880, Medtr0003s0660, Medtr0004s0300, Medtr0004s0650, Medtr0006s0140, Medtr0006s0210, Medtr0007s0040, Medtr0007s0250, Medtr0009s0380, Medtr0012s0140, Medtr0012s0280, Medtr0015s0170, Medtr0016s0060, Medtr0016s0150, Medtr0018s0170, Medtr0020s0020, Medtr0021s0140, Medtr0026s0190, Medtr0026s0200, Medtr0027s0010, Medtr0030s0040,
Medtr0032s0190, Medtr0047s0040, Medtr0048s0010, Medtr0048s0020, Medtr0048s0180, Medtr0050s0010, Medtr0050s0130, Medtr0052s0110, Medtr0053s0040, Medtr0055s0100, Medtr0060s0100, Medtr0061s0020, Medtr0061s0080, Medtr0086s0070, Medtr0095s0070, Medtr0095s0180, Medtr0097s0060, Medtr0115s0050, Medtr0127s0040, Medtr0128s0110, Medtr0134s0020, Medtr0152s0030, Medtr0152s0050, Medtr0180s0050, Medtr0180s0070,
Medtr0197s0030, Medtr0205s0020, Medtr0221s0060, Medtr0233s0060, Medtr0254s0030, Medtr0254s0070, Medtr0260s0030, Medtr0363s0030, Medtr0368s0010, Medtr0371s0010, Medtr0373s0010, Medtr0373s0040, Medtr0378s0020, Medtr0411s0050, Medtr0462s0020, Medtr0466s0020, Medtr0528s0010, Medtr0566s0010, Medtr0571s0030, Medtr0595s0030, Medtr0603s0010, Medtr0607s0040, Medtr0616s0050, Medtr0650s0010, Medtr0697s0010,
Medtr0734s0020, Medtr0745s0010, Medtr0879s0010, Medtr0961s0020, Medtr0968s0020, Medtr1035s0010, Medtr1126s0010, Medtr1178s0010, Medtr1229s0010, Medtr1246s0010, Medtr1325s0010, Medtr1352s0010, Medtr1452s0010, Medtr1454s0010, Medtr1874s0010, Medtr1934s0020, Medtr1g008460, Medtr1g009230, Medtr1g009420, Medtr1g010230, Medtr1g011690, Medtr1g011750, Medtr1g012260, Medtr1g012920, Medtr1g012950,
Medtr1g013100, Medtr1g014750, Medtr1g015050, Medtr1g015120, Medtr1g015840, Medtr1g016080, Medtr1g016235, Medtr1g016740, Medtr1g017300, Medtr1g017700, Medtr1g018130, Medtr1g018280, Medtr1g018440, Medtr1g019270, Medtr1g019530, Medtr1g019715, Medtr1g021632, Medtr1g021730, Medtr1g021740, Medtr1g021875, Medtr1g022060, Medtr1g022165, Medtr1g022380, Medtr1g022385, Medtr1g022940,
Medtr1g022950, Medtr1g023180, Medtr1g023530, Medtr1g023630, Medtr1g025600, Medtr1g026420, Medtr1g026840, Medtr1g026970, Medtr1g027410, Medtr1g027970, Medtr1g028240, Medtr1g028510, Medtr1g028970, Medtr1g029440, Medtr1g029540, Medtr1g029800, Medtr1g030440, Medtr1g031105, Medtr1g031110, Medtr1g031400, Medtr1g031440, Medtr1g032230, Medtr1g032250, Medtr1g032390, Medtr1g033430,
Medtr1g033500, Medtr1g033770, Medtr1g033850, Medtr1g033910, Medtr1g033970, Medtr1g034430, Medtr1g034450, Medtr1g035230, Medtr1g035330, Medtr1g035400, Medtr1g036460, Medtr1g036610, Medtr1g036830, Medtr1g037490, Medtr1g038380, Medtr1g038960, Medtr1g038990, Medtr1g039270, Medtr1g040000, Medtr1g041675, Medtr1g043590, Medtr1g044125, Medtr1g044480, Medtr1g045770, Medtr1g046020,
Medtr1g046130, Medtr1g046300, Medtr1g046690, Medtr1g046870, Medtr1g047100, Medtr1g047550, Medtr1g048290, Medtr1g048970, Medtr1g050388, Medtr1g050570, Medtr1g050640, Medtr1g050855, Medtr1g051115, Medtr1g051340, Medtr1g051365, Medtr1g052090, Medtr1g052955, Medtr1g053265, Medtr1g054050, Medtr1g054265, Medtr1g054385, Medtr1g054485, Medtr1g054665, Medtr1g054725, Medtr1g054745,
Medtr1g054880, Medtr1g054965, Medtr1g055070, Medtr1g055135, Medtr1g055295, Medtr1g055385, Medtr1g056280, Medtr1g056710, Medtr1g056860, Medtr1g058030, Medtr1g058120, Medtr1g059880, Medtr1g059900, Medtr1g059970, Medtr1g060050, Medtr1g060090, Medtr1g060410, Medtr1g061550, Medtr1g062530, Medtr1g062860, Medtr1g064190, Medtr1g064480, Medtr1g064620, Medtr1g066850, Medtr1g067000,
Medtr1g067040, Medtr1g067520, Medtr1g069140, Medtr1g069165, Medtr1g069625, Medtr1g069750, Medtr1g069805, Medtr1g070295, Medtr1g070310, Medtr1g070360, Medtr1g070425, Medtr1g071270, Medtr1g072500, Medtr1g072600, Medtr1g072610, Medtr1g072740, Medtr1g074320, Medtr1g075740, Medtr1g076100, Medtr1g076230, Medtr1g076580, Medtr1g077400, Medtr1g077780, Medtr1g077990, Medtr1g079520,
Medtr1g079767, Medtr1g079880, Medtr1g079940, Medtr1g080040, Medtr1g080300, Medtr1g080390, Medtr1g080890, Medtr1g080960, Medtr1g081020, Medtr1g081190, Medtr1g081290, Medtr1g081570, Medtr1g081640, Medtr1g083230, Medtr1g083710, Medtr1g084220, Medtr1g085265, Medtr1g085680, Medtr1g085930, Medtr1g086095, Medtr1g086410, Medtr1g089550, Medtr1g089960, Medtr1g090070, Medtr1g090690,
Medtr1g090703, Medtr1g090773, Medtr1g090780, Medtr1g090867, Medtr1g090960, Medtr1g091040, Medtr1g092870, Medtr1g093070, Medtr1g093720, Medtr1g094010, Medtr1g094135, Medtr1g094145, Medtr1g094270, Medtr1g096240, Medtr1g096370, Medtr1g096750, Medtr1g097510, Medtr1g097870, Medtr1g098320, Medtr1g098350, Medtr1g099290, Medtr1g099880, Medtr1g100653, Medtr1g101420, Medtr1g101490,
Medtr1g102140, Medtr1g102290, Medtr1g102780, Medtr1g103700, Medtr1g103710, Medtr1g105020, Medtr1g106105, Medtr1g106780, Medtr1g106815, Medtr1g106915, Medtr1g107350, Medtr1g107390, Medtr1g107455, Medtr1g107510, Medtr1g108580, Medtr1g108720, Medtr1g108730, Medtr1g108890, Medtr1g109240, Medtr1g110110, Medtr1g110220, Medtr1g110300, Medtr1g110500, Medtr1g111160, Medtr1g112160,
Medtr1g112230, Medtr1g114170, Medtr1g115150, Medtr1g115170, Medtr1g115240, Medtr1g115455, Medtr1g115490, Medtr1g115525, Medtr1g115840, Medtr1g116100, Medtr1g116160, Medtr1g116310, Medtr1g116875, Medtr1g117000, Medtr2053s0010, Medtr2g005330, Medtr2g006300, Medtr2g006740, Medtr2g007010, Medtr2g007130, Medtr2g007500, Medtr2g007620, Medtr2g007943, Medtr2g008060, Medtr2g008340,
Medtr2g008840, Medtr2g009520, Medtr2g009800, Medtr2g010070, Medtr2g010180, Medtr2g010280, Medtr2g011470, Medtr2g013430, Medtr2g013740, Medtr2g013780, Medtr2g013960, Medtr2g014340, Medtr2g014720, Medtr2g014730, Medtr2g015080, Medtr2g015520, Medtr2g015580, Medtr2g015590, Medtr2g015900, Medtr2g016160, Medtr2g016520, Medtr2g017495, Medtr2g017760, Medtr2g019140, Medtr2g019150,
Medtr2g020190, Medtr2g020480, Medtr2g020530, Medtr2g022400, Medtr2g022460, Medtr2g022680, Medtr2g023000, Medtr2g023590, Medtr2g023980, Medtr2g024350, Medtr2g024360, Medtr2g024430, Medtr2g025977, Medtr2g026280, Medtr2g026435, Medtr2g026710, Medtr2g027670, Medtr2g027870, Medtr2g028240, Medtr2g029410, Medtr2g029990, Medtr2g030210, Medtr2g030610, Medtr2g031610, Medtr2g032030,
Medtr2g032610, Medtr2g033243, Medtr2g033580, Medtr2g033640, Medtr2g034090, Medtr2g034410, Medtr2g034560, Medtr2g034600, Medtr2g034910, Medtr2g035080, Medtr2g035290, Medtr2g035620, Medtr2g035690, Medtr2g035760, Medtr2g036030, Medtr2g036040, Medtr2g036380, Medtr2g036390, Medtr2g036910, Medtr2g037075, Medtr2g037150, Medtr2g037320, Medtr2g037370, Medtr2g038500, Medtr2g038945,
Medtr2g039140, Medtr2g039160, Medtr2g039360, Medtr2g040230, Medtr2g040580, Medtr2g040720, Medtr2g041180, Medtr2g041280, Medtr2g041380, Medtr2g041400, Medtr2g041510, Medtr2g041670, Medtr2g041680, Medtr2g042430, Medtr2g042440, Medtr2g042610, Medtr2g042900, Medtr2g043230, Medtr2g043740, Medtr2g043980, Medtr2g044550, Medtr2g045050, Medtr2g045445, Medtr2g046150, Medtr2g046710,
Medtr2g047000, Medtr2g048970, Medtr2g049320, Medtr2g049410, Medtr2g049430, Medtr2g049535, Medtr2g049540, Medtr2g056190, Medtr2g059120, Medtr2g059630, Medtr2g059990, Medtr2g060570, Medtr2g061370, Medtr2g062350, Medtr2g062550, Medtr2g063090, Medtr2g063160, Medtr2g064800, Medtr2g065830, Medtr2g066205, Medtr2g066810, Medtr2g066830, Medtr2g067320, Medtr2g068770, Medtr2g069300,
Medtr2g069720, Medtr2g070160, Medtr2g070230, Medtr2g070860, Medtr2g071640, Medtr2g072110, Medtr2g072150, Medtr2g072160, Medtr2g072400, Medtr2g072600, Medtr2g072670, Medtr2g072740, Medtr2g072770, Medtr2g072860, Medtr2g073090, Medtr2g073440, Medtr2g073520, Medtr2g075690, Medtr2g075740, Medtr2g075820, Medtr2g076140, Medtr2g076400, Medtr2g076840, Medtr2g078810, Medtr2g079160,
Medtr2g079280, Medtr2g079460, Medtr2g079630, Medtr2g081360, Medtr2g081370, Medtr2g081805, Medtr2g081970, Medtr2g082780, Medtr2g083460, Medtr2g083940, Medtr2g084650, Medtr2g086190, Medtr2g086200, Medtr2g086480, Medtr2g086970, Medtr2g087830, Medtr2g088107, Medtr2g088315, Medtr2g089530, Medtr2g090125, Medtr2g090615, Medtr2g090690, Medtr2g090765, Medtr2g090795, Medtr2g091130,
Medtr2g092920, Medtr2g093157, Medtr2g093240, Medtr2g093310, Medtr2g093640, Medtr2g094420, Medtr2g097010, Medtr2g097240, Medtr2g097840, Medtr2g097850, Medtr2g098360, Medtr2g099090, Medtr2g099480, Medtr2g099860, Medtr2g099940, Medtr2g100050, Medtr2g100200, Medtr2g101180, Medtr2g101330, Medtr2g101960, Medtr2g102010, Medtr2g102420, Medtr2g102480, Medtr2g103680, Medtr2g103750,
Medtr2g103910, Medtr2g104210, Medtr2g104960, Medtr2g105360, Medtr2g105650, Medtr2g437250, Medtr2g437260, Medtr2g437370, Medtr2g437550, Medtr2g450210, Medtr2g450700, Medtr2g451430, Medtr2g460600, Medtr2g460940, Medtr2g461790, Medtr3g006160, Medtr3g008290, Medtr3g009520, Medtr3g009960, Medtr3g010277, Medtr3g010660, Medtr3g011470, Medtr3g012060, Medtr3g012530, Medtr3g014030,
Medtr3g015450, Medtr3g015600, Medtr3g015873, Medtr3g017553, Medtr3g019040, Medtr3g020220, Medtr3g020800, Medtr3g021100, Medtr3g021170, Medtr3g021215, Medtr3g021350, Medtr3g022070, Medtr3g022300, Medtr3g022380, Medtr3g022400, Medtr3g022930, Medtr3g023020, Medtr3g023315, Medtr3g023410, Medtr3g023900, Medtr3g024250, Medtr3g025360, Medtr3g027795, Medtr3g028590, Medtr3g029510,
Medtr3g029820, Medtr3g030390, Medtr3g031470, Medtr3g034540, Medtr3g034990, Medtr3g035810, Medtr3g035840, Medtr3g035965, Medtr3g036160, Medtr3g040410, Medtr3g040430, Medtr3g040440, Medtr3g040840, Medtr3g043750, Medtr3g045460, Medtr3g047220, Medtr3g047410, Medtr3g047760, Medtr3g047900, Medtr3g048785, Medtr3g050730, Medtr3g050903, Medtr3g051790, Medtr3g052050, Medtr3g052430,
Medtr3g052770, Medtr3g053230, Medtr3g053270, Medtr3g053400, Medtr3g054040, Medtr3g054200, Medtr3g055155, Medtr3g055230, Medtr3g055680, Medtr3g055720, Medtr3g055930, Medtr3g056470, Medtr3g056625, Medtr3g056695, Medtr3g056715, Medtr3g058460, Medtr3g058520, Medtr3g058630, Medtr3g060270, Medtr3g061060, Medtr3g061390, Medtr3g062150, Medtr3g062540, Medtr3g062727, Medtr3g062880,
Medtr3g063210, Medtr3g063220, Medtr3g063370, Medtr3g063950, Medtr3g064540, Medtr3g064980, Medtr3g065610, Medtr3g065700, Medtr3g065840, Medtr3g066170, Medtr3g067795, Medtr3g067880, Medtr3g069030, Medtr3g069840, Medtr3g069870, Medtr3g070170, Medtr3g070850, Medtr3g071010, Medtr3g071120, Medtr3g071550, Medtr3g071650, Medtr3g072005, Medtr3g072020, Medtr3g073200, Medtr3g074950,
Medtr3g075000, Medtr3g076560, Medtr3g076710, Medtr3g076720, Medtr3g077080, Medtr3g077410, Medtr3g077740, Medtr3g078070, Medtr3g079863, Medtr3g080100, Medtr3g080230, Medtr3g080490, Medtr3g080500, Medtr3g080720, Medtr3g081310, Medtr3g082050, Medtr3g082060, Medtr3g082485, Medtr3g082680, Medtr3g082690, Medtr3g082810, Medtr3g083050, Medtr3g083130, Medtr3g083860, Medtr3g083910,
Medtr3g085020, Medtr3g085200, Medtr3g085740, Medtr3g086220, Medtr3g086770, Medtr3g088230, Medtr3g088440, Medtr3g088450, Medtr3g088515, Medtr3g088640, Medtr3g088810, Medtr3g088820, Medtr3g089035, Medtr3g089100, Medtr3g091190, Medtr3g091550, Medtr3g091840, Medtr3g091940, Medtr3g092050, Medtr3g092095, Medtr3g092110, Medtr3g092900, Medtr3g093050, Medtr3g093970, Medtr3g094745,
Medtr3g094770, Medtr3g094800, Medtr3g094990, Medtr3g095210, Medtr3g095570, Medtr3g096220, Medtr3g096250, Medtr3g096610, Medtr3g096710, Medtr3g096900, Medtr3g097380, Medtr3g098280, Medtr3g098490, Medtr3g098930, Medtr3g099430, Medtr3g099460, Medtr3g099780, Medtr3g100400, Medtr3g100440, Medtr3g100460, Medtr3g100480, Medtr3g100570, Medtr3g100860, Medtr3g101390, Medtr3g101400,
Medtr3g101450, Medtr3g102340, Medtr3g102710, Medtr3g102890, Medtr3g102930, Medtr3g103050, Medtr3g103230, Medtr3g103490, Medtr3g104080, Medtr3g104445, Medtr3g104525, Medtr3g104940, Medtr3g105080, Medtr3g105260, Medtr3g106260, Medtr3g106340, Medtr3g106390, Medtr3g107330, Medtr3g107450, Medtr3g107660, Medtr3g107860, Medtr3g108450, Medtr3g108820, Medtr3g108830, Medtr3g109080,
Medtr3g109330, Medtr3g109650, Medtr3g110058, Medtr3g110120, Medtr3g110380, Medtr3g110430, Medtr3g111580, Medtr3g111700, Medtr3g112190, Medtr3g112220, Medtr3g113050, Medtr3g113730, Medtr3g115270, Medtr3g115870, Medtr3g115930, Medtr3g116380, Medtr3g116440, Medtr3g116830, Medtr3g116840, Medtr3g117060, Medtr3g117720, Medtr3g118010, Medtr3g118440, Medtr3g434860, Medtr3g434890,
Medtr3g434960, Medtr3g434990, Medtr3g435050, Medtr3g435130, Medtr3g435530, Medtr3g435540, Medtr3g435760, Medtr3g436170, Medtr3g437610, Medtr3g437840, Medtr3g448790, Medtr3g449450, Medtr3g450760, Medtr3g451690, Medtr3g452610, Medtr3g455790, Medtr3g455820, Medtr3g456060, Medtr3g460810, Medtr3g462980, Medtr3g463150, Medtr3g463910, Medtr3g463920, Medtr3g464210, Medtr3g465880,
Medtr3g465950, Medtr3g466330, Medtr3g466540, Medtr3g466550, Medtr3g467380, Medtr3g467680, Medtr3g498735, Medtr3g498755, Medtr3g498845, Medtr4g005300, Medtr4g005340, Medtr4g005870, Medtr4g006030, Medtr4g006040, Medtr4g006570, Medtr4g006760, Medtr4g007360, Medtr4g007660, Medtr4g007710, Medtr4g008110, Medtr4g008380, Medtr4g008420, Medtr4g008590, Medtr4g008840, Medtr4g009090,
Medtr4g009470, Medtr4g009635, Medtr4g009693, Medtr4g010910, Medtr4g011370, Medtr4g011860, Medtr4g012875, Medtr4g013310, Medtr4g014200, Medtr4g014210, Medtr4g014550, Medtr4g015570, Medtr4g016620, Medtr4g016630, Medtr4g017440, Medtr4g017485, Medtr4g017890, Medtr4g019750, Medtr4g019860, Medtr4g020750, Medtr4g021125, Medtr4g021200, Medtr4g021280, Medtr4g021350, Medtr4g021850,
Medtr4g021890, Medtr4g022370, Medtr4g022610, Medtr4g022860, Medtr4g023120, Medtr4g023550, Medtr4g026730, Medtr4g027425, Medtr4g027430, Medtr4g027930, Medtr4g028080, Medtr4g028360, Medtr4g028790, Medtr4g029440, Medtr4g029630, Medtr4g030810, Medtr4g030880, Medtr4g030910, Medtr4g031670, Medtr4g031770, Medtr4g031780, Medtr4g032005, Medtr4g032925, Medtr4g033750, Medtr4g034060,
Medtr4g034090, Medtr4g034100, Medtr4g034880, Medtr4g035550, Medtr4g035630, Medtr4g035845, Medtr4g035870, Medtr4g036270, Medtr4g036480, Medtr4g036495, Medtr4g036525, Medtr4g036695, Medtr4g036785, Medtr4g036970, Medtr4g036980, Medtr4g038330, Medtr4g039320, Medtr4g039790, Medtr4g043945, Medtr4g045603, Medtr4g045670, Medtr4g045673, Medtr4g045757, Medtr4g045857, Medtr4g046033,
Medtr4g046147, Medtr4g046703, Medtr4g046817, Medtr4g046870, Medtr4g048580, Medtr4g049300, Medtr4g049540, Medtr4g050020, Medtr4g050190, Medtr4g050400, Medtr4g050430, Medtr4g050940, Medtr4g051000, Medtr4g051340, Medtr4g051515, Medtr4g051820, Medtr4g051880, Medtr4g052300, Medtr4g052320, Medtr4g053280, Medtr4g053330, Medtr4g054850, Medtr4g055910, Medtr4g056250, Medtr4g056410,
Medtr4g056600, Medtr4g057675, Medtr4g057720, Medtr4g057795, Medtr4g057810, Medtr4g058780, Medtr4g059400, Medtr4g059755, Medtr4g060433, Medtr4g060440, Medtr4g060580, Medtr4g061550, Medtr4g062050, Medtr4g063285, Medtr4g063310, Medtr4g064897, Medtr4g064953, Medtr4g065047, Medtr4g065063, Medtr4g065390, Medtr4g065405, Medtr4g066100, Medtr4g066150, Medtr4g066630, Medtr4g067040,
Medtr4g068800, Medtr4g068990, Medtr4g069000, Medtr4g069250, Medtr4g069480, Medtr4g069940, Medtr4g070850, Medtr4g071040, Medtr4g071050, Medtr4g071100, Medtr4g071150, Medtr4g071190, Medtr4g071230, Medtr4g071250, Medtr4g071330, Medtr4g071370, Medtr4g071420, Medtr4g071870, Medtr4g072370, Medtr4g073060, Medtr4g073530, Medtr4g074000, Medtr4g075690, Medtr4g076030, Medtr4g076200,
Medtr4g076640, Medtr4g077190, Medtr4g077270, Medtr4g077280, Medtr4g077610, Medtr4g077660, Medtr4g077717, Medtr4g077880, Medtr4g077960, Medtr4g078600, Medtr4g078810, Medtr4g079140, Medtr4g079180, Medtr4g079220, Medtr4g079260, Medtr4g079280, Medtr4g079530, Medtr4g079650, Medtr4g080040, Medtr4g080740, Medtr4g080895, Medtr4g081530, Medtr4g081620, Medtr4g082315, Medtr4g082325,
Medtr4g082810, Medtr4g083100, Medtr4g083390, Medtr4g084070, Medtr4g084100, Medtr4g084110, Medtr4g084790, Medtr4g084870, Medtr4g084950, Medtr4g085100, Medtr4g086160, Medtr4g086230, Medtr4g086620, Medtr4g086690, Medtr4g087955, Medtr4g088005, Medtr4g088030, Medtr4g088180, Medtr4g088570, Medtr4g088605, Medtr4g088720, Medtr4g088860, Medtr4g088920, Medtr4g090520, Medtr4g090620,
Medtr4g091060, Medtr4g091085, Medtr4g091090, Medtr4g091220, Medtr4g091280, Medtr4g092550, Medtr4g092570, Medtr4g092990, Medtr4g093740, Medtr4g094208, Medtr4g094325, Medtr4g094448, Medtr4g094500, Medtr4g094532, Medtr4g094572, Medtr4g094602, Medtr4g094718, Medtr4g094828, Medtr4g094850, Medtr4g094895, Medtr4g094942, Medtr4g095500, Medtr4g096810, Medtr4g098670, Medtr4g098740,
Medtr4g099160, Medtr4g100550, Medtr4g101010, Medtr4g101340, Medtr4g102590, Medtr4g102610, Medtr4g103550, Medtr4g103580, Medtr4g103680, Medtr4g103800, Medtr4g103920, Medtr4g104300, Medtr4g104350, Medtr4g104680, Medtr4g105070, Medtr4g105250, Medtr4g106410, Medtr4g106460, Medtr4g106810, Medtr4g106960, Medtr4g107040, Medtr4g107200, Medtr4g107620, Medtr4g107650, Medtr4g107730,
Medtr4g108130, Medtr4g108670, Medtr4g108780, Medtr4g108800, Medtr4g108830, Medtr4g109290, Medtr4g112810, Medtr4g112900, Medtr4g113070, Medtr4g113220, Medtr4g113395, Medtr4g114930, Medtr4g114970, Medtr4g115090, Medtr4g115290, Medtr4g116273, Medtr4g117980, Medtr4g117990, Medtr4g118420, Medtr4g118490, Medtr4g119120, Medtr4g119130, Medtr4g119250, Medtr4g119670, Medtr4g120200,
Medtr4g121070, Medtr4g121475, Medtr4g122750, Medtr4g122780, Medtr4g122920, Medtr4g122980, Medtr4g123080, Medtr4g124020, Medtr4g124260, Medtr4g124400, Medtr4g124790, Medtr4g124980, Medtr4g125100, Medtr4g125370, Medtr4g125690, Medtr4g125740, Medtr4g126170, Medtr4g127510, Medtr4g127780, Medtr4g127810, Medtr4g127980, Medtr4g128490, Medtr4g128860, Medtr4g130300, Medtr4g130320,
Medtr4g130840, Medtr4g130850, Medtr4g130970, Medtr4g131250, Medtr4g131280, Medtr4g131300, Medtr4g132250, Medtr4g132890, Medtr4g133100, Medtr4g133120, Medtr4g133530, Medtr4g133627, Medtr4g133720, Medtr4g133740, Medtr4g134120, Medtr4g134590, Medtr4g134800, Medtr4g428370, Medtr5g004600, Medtr5g004670, Medtr5g004940, Medtr5g005040, Medtr5g005380, Medtr5g005560, Medtr5g005790,
Medtr5g005850, Medtr5g006530, Medtr5g006660, Medtr5g006670, Medtr5g006710, Medtr5g006730, Medtr5g007545, Medtr5g007610, Medtr5g007630, Medtr5g007670, Medtr5g007717, Medtr5g007730, Medtr5g008260, Medtr5g008330, Medtr5g008340, Medtr5g009080, Medtr5g009540, Medtr5g010000, Medtr5g011200, Medtr5g011800, Medtr5g012650, Medtr5g012860, Medtr5g013230, Medtr5g013420, Medtr5g013650,
Medtr5g013660, Medtr5g013790, Medtr5g013810, Medtr5g014150, Medtr5g014360, Medtr5g014700, Medtr5g015210, Medtr5g015950, Medtr5g016110, Medtr5g016370, Medtr5g016570, Medtr5g016690, Medtr5g017140, Medtr5g017420, Medtr5g017700, Medtr5g018490, Medtr5g018500, Medtr5g019160, Medtr5g019170, Medtr5g020320, Medtr5g021170, Medtr5g022430, Medtr5g022570, Medtr5g022680, Medtr5g022750,
Medtr5g022940, Medtr5g023050, Medtr5g024040, Medtr5g024050, Medtr5g024210, Medtr5g025230, Medtr5g027480, Medtr5g027920, Medtr5g027940, Medtr5g028420, Medtr5g028450, Medtr5g029090, Medtr5g029990, Medtr5g030640, Medtr5g030700, Medtr5g031400, Medtr5g032810, Medtr5g032910, Medtr5g033210, Medtr5g033460, Medtr5g034370, Medtr5g034840, Medtr5g034910, Medtr5g034920, Medtr5g035500,
Medtr5g036230, Medtr5g036540, Medtr5g037250, Medtr5g037260, Medtr5g037380, Medtr5g037870, Medtr5g037900, Medtr5g038890, Medtr5g038970, Medtr5g039000, Medtr5g040070, Medtr5g041350, Medtr5g042230, Medtr5g042880, Medtr5g043110, Medtr5g043215, Medtr5g044450, Medtr5g045470, Medtr5g045620, Medtr5g045700, Medtr5g046590, Medtr5g046995, Medtr5g047910, Medtr5g053460, Medtr5g055410,
Medtr5g055420, Medtr5g055560, Medtr5g055690, Medtr5g055820, Medtr5g056420, Medtr5g056640, Medtr5g057335, Medtr5g057670, Medtr5g059190, Medtr5g059280, Medtr5g062365, Medtr5g064117, Medtr5g064500, Medtr5g064510, Medtr5g064600, Medtr5g064750, Medtr5g064850, Medtr5g064940, Medtr5g065130, Medtr5g065500, Medtr5g065970, Medtr5g066560, Medtr5g066770, Medtr5g067270, Medtr5g068190,
Medtr5g068260, Medtr5g068870, Medtr5g069480, Medtr5g069720, Medtr5g070010, Medtr5g070630, Medtr5g071720, Medtr5g072560, Medtr5g072730, Medtr5g072970, Medtr5g073420, Medtr5g073780, Medtr5g074450, Medtr5g074690, Medtr5g074760, Medtr5g075100, Medtr5g075310, Medtr5g075360, Medtr5g075440, Medtr5g076140, Medtr5g076370, Medtr5g076800, Medtr5g076990, Medtr5g077490, Medtr5g077550,
Medtr5g077560, Medtr5g077920, Medtr5g078070, Medtr5g078100, Medtr5g078985, Medtr5g079060, Medtr5g079440, Medtr5g079460, Medtr5g079670, Medtr5g079860, Medtr5g080880, Medtr5g081120, Medtr5g081150, Medtr5g081237, Medtr5g081720, Medtr5g082910, Medtr5g082960, Medtr5g083040, Medtr5g083270, Medtr5g083540, Medtr5g084050, Medtr5g085300, Medtr5g085550, Medtr5g086250, Medtr5g086410,
Medtr5g086820, Medtr5g087360, Medtr5g087580, Medtr5g087660, Medtr5g087840, Medtr5g087910, Medtr5g088665, Medtr5g089580, Medtr5g090680, Medtr5g090980, Medtr5g091840, Medtr5g092260, Medtr5g092280, Medtr5g092340, Medtr5g092350, Medtr5g092540, Medtr5g092720, Medtr5g092770, Medtr5g093130, Medtr5g093660, Medtr5g094740, Medtr5g094910, Medtr5g095195, Medtr5g095240, Medtr5g095280,
Medtr5g095620, Medtr5g095835, Medtr5g095960, Medtr5g097270, Medtr5g097370, Medtr5g097760, Medtr5g097900, Medtr5g097910, Medtr5g097940, Medtr5g097970, Medtr5g098730, Medtr5g098790, Medtr5g098800, Medtr5g098820, Medtr5g099240, Medtr6g004130, Medtr6g007650, Medtr6g008790, Medtr6g009110, Medtr6g011030, Medtr6g011090, Medtr6g011160, Medtr6g011510, Medtr6g011520, Medtr6g012235,
Medtr6g013485, Medtr6g013660, Medtr6g013690, Medtr6g013950, Medtr6g014890, Medtr6g015140, Medtr6g015183, Medtr6g015460, Medtr6g015590, Medtr6g015730, Medtr6g015850, Medtr6g015980, Medtr6g016020, Medtr6g016915, Medtr6g016950, Medtr6g016955, Medtr6g017170, Medtr6g017200, Medtr6g017205, Medtr6g017295, Medtr6g018340, Medtr6g021900, Medtr6g022030, Medtr6g022580, Medtr6g022590,
Medtr6g022610, Medtr6g023210, Medtr6g023460, Medtr6g023990, Medtr6g024095, Medtr6g025280, Medtr6g026810, Medtr6g027800, Medtr6g027840, Medtr6g029230, Medtr6g029310, Medtr6g029460, Medtr6g033000, Medtr6g033165, Medtr6g033270, Medtr6g033325, Medtr6g033355, Medtr6g033460, Medtr6g033585, Medtr6g033595, Medtr6g033660, Medtr6g033705, Medtr6g033775, Medtr6g033870, Medtr6g033955,
Medtr6g034150, Medtr6g034215, Medtr6g034270, Medtr6g034720, Medtr6g034845, Medtr6g035315, Medtr6g036570, Medtr6g037520, Medtr6g037680, Medtr6g038550, Medtr6g039950, Medtr6g040290, Medtr6g041880, Medtr6g042030, Medtr6g042040, Medtr6g043090, Medtr6g043640, Medtr6g043890, Medtr6g044010, Medtr6g045183, Medtr6g045497, Medtr6g048110, Medtr6g048300, Medtr6g049040, Medtr6g049320,
Medtr6g051790, Medtr6g051975, Medtr6g052140, Medtr6g052215, Medtr6g052220, Medtr6g052450, Medtr6g052455, Medtr6g053090, Medtr6g055095, Medtr6g055230, Medtr6g059715, Medtr6g061020, Medtr6g064960, Medtr6g065270, Medtr6g065340, Medtr6g065400, Medtr6g065450, Medtr6g066010, Medtr6g066070, Medtr6g066250, Medtr6g066390, Medtr6g068930, Medtr6g069180, Medtr6g069230, Medtr6g069270,
Medtr6g069850, Medtr6g070880, Medtr6g071070, Medtr6g071330, Medtr6g071410, Medtr6g071420, Medtr6g071445, Medtr6g071615, Medtr6g073060, Medtr6g075870, Medtr6g076210, Medtr6g076220, Medtr6g078190, Medtr6g078210, Medtr6g078790, Medtr6g078860, Medtr6g079210, Medtr6g079240, Medtr6g079250, Medtr6g079410, Medtr6g079530, Medtr6g079590, Medtr6g080600, Medtr6g080650, Medtr6g080710,
Medtr6g081850, Medtr6g082310, Medtr6g082500, Medtr6g084160, Medtr6g085150, Medtr6g086330, Medtr6g086560, Medtr6g086805, Medtr6g087100, Medtr6g087710, Medtr6g088505, Medtr6g088525, Medtr6g088545, Medtr6g088585, Medtr6g089580, Medtr6g090405, Medtr6g091710, Medtr6g091930, Medtr6g092550, Medtr6g092580, Medtr6g092700, Medtr6g452940, Medtr6g453050, Medtr6g462610, Medtr6g463200,
Medtr6g463940, Medtr6g464840, Medtr6g465460, Medtr6g465470, Medtr6g471550, Medtr6g471980, Medtr6g486155, Medtr7g005880, Medtr7g006210, Medtr7g006540, Medtr7g006780, Medtr7g007430, Medtr7g007780, Medtr7g008960, Medtr7g009830, Medtr7g009960, Medtr7g010570, Medtr7g010650, Medtr7g010670, Medtr7g010835, Medtr7g010860, Medtr7g011230, Medtr7g011560, Medtr7g011740, Medtr7g012210,
Medtr7g012840, Medtr7g013200, Medtr7g014205, Medtr7g014210, Medtr7g014360, Medtr7g014410, Medtr7g015170, Medtr7g016720, Medtr7g016780, Medtr7g016820, Medtr7g017425, Medtr7g018880, Medtr7g018980, Medtr7g021350, Medtr7g021620, Medtr7g021900, Medtr7g022290, Medtr7g022400, Medtr7g022550, Medtr7g024590, Medtr7g024867, Medtr7g025130, Medtr7g025650, Medtr7g026390, Medtr7g026830,
Medtr7g027065, Medtr7g027075, Medtr7g027185, Medtr7g028260, Medtr7g028482, Medtr7g028550, Medtr7g028625, Medtr7g028710, Medtr7g028790, Medtr7g028800, Medtr7g028900, Medtr7g029440, Medtr7g030040, Medtr7g031920, Medtr7g032860, Medtr7g033240, Medtr7g033640, Medtr7g034050, Medtr7g034355, Medtr7g034475, Medtr7g037570, Medtr7g037650, Medtr7g037770, Medtr7g038710, Medtr7g039670,
Medtr7g045000, Medtr7g045010, Medtr7g045802, Medtr7g047000, Medtr7g047020, Medtr7g047540, Medtr7g047560, Medtr7g050345, Medtr7g050405, Medtr7g050450, Medtr7g050490, Medtr7g050520, Medtr7g050560, Medtr7g050580, Medtr7g050830, Medtr7g052160, Medtr7g052220, Medtr7g053310, Medtr7g053400, Medtr7g055620, Medtr7g055953, Medtr7g055993, Medtr7g056033, Medtr7g056433, Medtr7g056787,
Medtr7g057760, Medtr7g057870, Medtr7g058330, Medtr7g058860, Medtr7g058920, Medtr7g060230, Medtr7g060270, Medtr7g060310, Medtr7g060680, Medtr7g060760, Medtr7g063480, Medtr7g063500, Medtr7g063560, Medtr7g063690, Medtr7g063930, Medtr7g064810, Medtr7g065200, Medtr7g065910, Medtr7g067540, Medtr7g068330, Medtr7g070647, Medtr7g071790, Medtr7g071970, Medtr7g071975, Medtr7g072980,
Medtr7g072987, Medtr7g073060, Medtr7g073070, Medtr7g073370, Medtr7g073640, Medtr7g075210, Medtr7g075390, Medtr7g075885, Medtr7g076660, Medtr7g076780, Medtr7g077015, Medtr7g077590, Medtr7g078040, Medtr7g078290, Medtr7g078380, Medtr7g078440, Medtr7g078470, Medtr7g078640, Medtr7g079600, Medtr7g080020, Medtr7g080060, Medtr7g080310, Medtr7g081570, Medtr7g081725, Medtr7g082140,
Medtr7g082150, Medtr7g082220, Medtr7g082500, Medtr7g082640, Medtr7g082670, Medtr7g083135, Medtr7g083200, Medtr7g083500, Medtr7g083660, Medtr7g083820, Medtr7g083890, Medtr7g083900, Medtr7g084090, Medtr7g084805, Medtr7g086290, Medtr7g086350, Medtr7g086360, Medtr7g086720, Medtr7g086785, Medtr7g086830, Medtr7g087370, Medtr7g088300, Medtr7g088310, Medtr7g088760, Medtr7g089310,
Medtr7g089770, Medtr7g089830, Medtr7g089840, Medtr7g090140, Medtr7g090430, Medtr7g090630, Medtr7g090775, Medtr7g091380, Medtr7g091550, Medtr7g091890, Medtr7g093530, Medtr7g093770, Medtr7g093780, Medtr7g093870, Medtr7g094170, Medtr7g094750, Medtr7g095380, Medtr7g095500, Medtr7g095560, Medtr7g095640, Medtr7g096070, Medtr7g096620, Medtr7g098690, Medtr7g100150, Medtr7g101910,
Medtr7g102805, Medtr7g102890, Medtr7g103020, Medtr7g103680, Medtr7g104310, Medtr7g104640, Medtr7g104785, Medtr7g104905, Medtr7g105550, Medtr7g105590, Medtr7g106740, Medtr7g106840, Medtr7g106900, Medtr7g107230, Medtr7g108340, Medtr7g108440, Medtr7g108890, Medtr7g109720, Medtr7g109830, Medtr7g110170, Medtr7g110620, Medtr7g111080, Medtr7g111960, Medtr7g112070, Medtr7g112320,
Medtr7g112500, Medtr7g112963, Medtr7g113180, Medtr7g113405, Medtr7g113570, Medtr7g113910, Medtr7g114590, Medtr7g114630, Medtr7g114900, Medtr7g115460, Medtr7g116180, Medtr7g116480, Medtr7g116795, Medtr7g117445, Medtr7g117505, Medtr7g117550, Medtr7g117670, Medtr7g118270, Medtr7g406780, Medtr7g406850, Medtr7g406990, Medtr7g407060, Medtr7g451040, Medtr7g451470, Medtr7g451740,
Medtr7g451760, Medtr7g481620, Medtr8g005550, Medtr8g006605, Medtr8g007020, Medtr8g007035, Medtr8g007270, Medtr8g008680, Medtr8g008755, Medtr8g009260, Medtr8g009430, Medtr8g009440, Medtr8g009450, Medtr8g009460, Medtr8g009470, Medtr8g009570, Medtr8g009660, Medtr8g009850, Medtr8g010090, Medtr8g010110, Medtr8g010140, Medtr8g010520, Medtr8g011180, Medtr8g011530, Medtr8g011590,
Medtr8g012620, Medtr8g012665, Medtr8g012680, Medtr8g012685, Medtr8g012775, Medtr8g012820, Medtr8g013030, Medtr8g014740, Medtr8g014840, Medtr8g015830, Medtr8g016050, Medtr8g016210, Medtr8g017260, Medtr8g018170, Medtr8g018300, Medtr8g018445, Medtr8g019090, Medtr8g019380, Medtr8g020860, Medtr8g020940, Medtr8g021180, Medtr8g022300, Medtr8g022410, Medtr8g022450, Medtr8g022810,
Medtr8g023320, Medtr8g026690, Medtr8g026860, Medtr8g027180, Medtr8g027210, Medtr8g027265, Medtr8g028290, Medtr8g028325, Medtr8g028410, Medtr8g028510, Medtr8g028695, Medtr8g028745, Medtr8g028770, Medtr8g028820, Medtr8g028900, Medtr8g030550, Medtr8g031000, Medtr8g031160, Medtr8g031210, Medtr8g036195, Medtr8g036200, Medtr8g036690, Medtr8g037275, Medtr8g037780, Medtr8g038570,
Medtr8g038815, Medtr8g038870, Medtr8g039690, Medtr8g040630, Medtr8g041610, Medtr8g041950, Medtr8g042650, Medtr8g042690, Medtr8g042780, Medtr8g043410, Medtr8g045555, Medtr8g045705, Medtr8g046260, Medtr8g051580, Medtr8g054410, Medtr8g056020, Medtr8g058995, Medtr8g059435, Medtr8g061130, Medtr8g062145, Medtr8g062280, Medtr8g062530, Medtr8g062550, Medtr8g062770, Medtr8g063500,
Medtr8g064170, Medtr8g064450, Medtr8g064910, Medtr8g065740, Medtr8g066155, Medtr8g066158, Medtr8g066440, Medtr8g067260, Medtr8g068000, Medtr8g068590, Medtr8g069140, Medtr8g069490, Medtr8g069515, Medtr8g070115, Medtr8g071070, Medtr8g071250, Medtr8g073020, Medtr8g073710, Medtr8g073850, Medtr8g073875, Medtr8g073880, Medtr8g074010, Medtr8g074320, Medtr8g074790, Medtr8g074880,
Medtr8g074930, Medtr8g075130, Medtr8g075330, Medtr8g075550, Medtr8g077517, Medtr8g077610, Medtr8g078470, Medtr8g078740, Medtr8g079030, Medtr8g079310, Medtr8g079482, Medtr8g079810, Medtr8g079840, Medtr8g079940, Medtr8g079950, Medtr8g079980, Medtr8g080140, Medtr8g080200, Medtr8g080490, Medtr8g080930, Medtr8g086400, Medtr8g087600, Medtr8g087650, Medtr8g087680, Medtr8g088050,
Medtr8g088450, Medtr8g088470, Medtr8g088520, Medtr8g088540, Medtr8g090375, Medtr8g091280, Medtr8g091700, Medtr8g092450, Medtr8g092510, Medtr8g092630, Medtr8g092960, Medtr8g095110, Medtr8g095390, Medtr8g096430, Medtr8g096580, Medtr8g098665, Medtr8g098695, Medtr8g098810, Medtr8g099085, Medtr8g099215, Medtr8g099345, Medtr8g099455, Medtr8g099475, Medtr8g099480, Medtr8g099745,
Medtr8g099910, Medtr8g101540, Medtr8g102500, Medtr8g103245, Medtr8g104010, Medtr8g104190, Medtr8g104770, Medtr8g105030, Medtr8g105755, Medtr8g105900, Medtr8g106110, Medtr8g106900, Medtr8g106960, Medtr8g107030, Medtr8g107220, Medtr8g409330, Medtr8g432460, Medtr8g446060, Medtr8g446640, Medtr8g446700, Medtr8g446780, Medtr8g447360, Medtr8g461210, Medtr8g463270, Medtr8g463700,
Medtr8g465670, Medtr8g466240, Medtr8g466560, Medtr8g468860, Medtr8g469050, Medtr8g469560, Medtr8g469700, Medtr8g470180, Medtr8g487700

Regulon: Medtr3g074520 targets
